# D-Amino acid metabolism - Paenarthrobacter nicotinovorans
KEGG pathway pnv00470
Organism: Paenarthrobacter nicotinovorans (Prokaryotes > Bacteria > Actinomycetota > Paenarthrobacter)
Genes are placed on KEGG's reference pathway by orthology. The organism may not use every step.
Only part of this genome's gene assignments is listed here.
Class: Metabolism > Metabolism of other amino acids

[Reactions]
  D-Arginine => 5-Guanidino-2-oxopentanoate. D-Arginine + Acceptor + H2O <=> 5-Guanidino-2-oxopentanoate + Ammonia + Reduced acceptor (R11018, EC 1.4.99.6). Catalysed by D-arginine dehydrogenase: JMY29_06855.
  D-Arginine => D-Ornithine. D-Arginine + H2O <=> D-Ornithine + Urea (R02458, EC 3.5.3.10). Catalysed by guanidinobutyrase / D-arginase: speB (JMY29_04980), speB (JMY29_19230).
  L-Arginine <=> D-Arginine (R00567, EC 5.1.1.10). Catalysed by amino-acid racemase: alr (JMY29_19955).
  L-Alanine <=> D-Alanine (R00401, EC 5.1.1.1). Catalysed by alanine racemase: alr (JMY29_05770), alr (JMY29_13880).
  D-Alanine => D-Alanyl-D-alanine. ATP + 2 D-Alanine <=> ADP + Orthophosphate + D-Alanyl-D-alanine (R01150, EC 6.3.2.4). Catalysed by D-alanine-D-alanine ligase: JMY29_11815.
  L-Glutamine <=> D-Glutamine (R00579, EC 5.1.1.10). Catalysed by amino-acid racemase: alr.
  D-Glutamine => D-Glutamate. D-Glutamine + H2O <=> D-Glutamate + Ammonia (R01579, EC 3.5.1.2). Catalysed by phosphoribosylformylglycinamidine synthase subunit PurQ / glutaminase: purQ (JMY29_02800).
  D-Glutamate => UDP-N-acetylmuramoyl-L-alanyl-D-glutamate. ATP + UDP-N-acetylmuramoyl-L-alanine + D-Glutamate <=> ADP + Orthophosphate + UDP-N-acetylmuramoyl-L-alanyl-D-glutamate (R02783, EC 6.3.2.9). Catalysed by UDP-N-acetylmuramoylalanine--D-glutamate ligase: murD (JMY29_08120).
  L-Glutamate <=> D-Glutamate (R00260, EC 5.1.1.3). Catalysed by glutamate racemase: murI (JMY29_12270).
  L-Serine <=> D-Serine (R00589, EC 5.1.1.10). Catalysed by amino-acid racemase: alr.
  L-Ornithine <=> D-Ornithine (R00672, EC 5.1.1.10). Catalysed by amino-acid racemase: alr.
  L-Cysteine <=> D-Cysteine (R00903, EC 5.1.1.10). Catalysed by amino-acid racemase: alr.
  LL-2,6-Diaminoheptanedioate <=> meso-2,6-Diaminoheptanedioate (R02735, EC 5.1.1.7). Catalysed by diaminopimelate epimerase: dapF (JMY29_07575).
  meso-2,6-Diaminoheptanedioate => L-Lysine. meso-2,6-Diaminoheptanedioate <=> L-Lysine + CO2 (R00451, EC 4.1.1.20). Catalysed by diaminopimelate decarboxylase: lysA (JMY29_12480).
  L-Lysine <=> D-Lysine (R00460, EC 5.1.1.10). Catalysed by amino-acid racemase: alr.
